One subsystem of Path2Models BMID000000140319, a genome-scale metabolic model of Plasmodium falciparum (isolate 3D7): 1 reaction.
The model assigns no subsystems; reactions are grouped by the KEGG pathway of their KEGG reaction, so a group may be only a fragment of its pathway. Arrows are two-way because the pipeline did not curate directions.

- H(+) + NADH(2-) + acetyl-CoA(4-) <-> CoA + acetaldehyde + NAD(+) in the intracellular. acetaldehyde:NAD+ oxidoreductase (CoA-acetylating) (EC 1.2.1.10), no gene assigned. KEGG R00228.

Subsystem: Xylene degradation